NAD(+) biosynthesis in Verticillium nonalfalfae

Class: Cofactor biosynthesis. Proteins placed by automatic annotation (unreviewed entries).

Sub-pathway: NAD(+) from nicotinamide D-ribonucleotide
Step 1 of 1: nicotinamide-nucleotide adenylyltransferase (EC 2.7.7.1). Genes: D7B24_004437 (A0A3M9YG69)
  beta-nicotinamide D-ribonucleotide + ATP + H(+) = diphosphate + NAD(+) [RHEA:21360]

Sub-pathway: nicotinate D-ribonucleotide from nicotinate
Step 1 of 1: nicotinate phosphoribosyltransferase (EC 6.3.4.21). Genes: NPT1 (D7B24_000539, A0A3M9Y1J5)
  5-phospho-alpha-D-ribose 1-diphosphate + nicotinate + ATP + H2O = nicotinate beta-D-ribonucleotide + ADP + phosphate + diphosphate [RHEA:36163]

Sub-pathway: quinolinate from L-kynurenine
Step 1 of 3: kynurenine 3-monooxygenase (EC 1.14.13.9). Genes: BNA4 (D7B24_007987, A0A3M9Y9P7)
  L-kynurenine + NADPH + O2 + H(+) = 3-hydroxy-L-kynurenine + NADP(+) + H2O [RHEA:20545]
Step 2 of 3: kynureninase (EC 3.7.1.3). Genes: BNA5 (D7B24_003352, A0A3M9XXM9)
  L-kynurenine + H2O = anthranilate + L-alanine + H(+) [RHEA:16813]
  3-hydroxy-L-kynurenine + H2O = 3-hydroxyanthranilate + L-alanine + H(+) [RHEA:25143]
Step 3 of 3: 3-hydroxyanthranilate 3,4-dioxygenase (EC 1.13.11.6). Genes: BNA1 (D7B24_007348, A0A3M9Y714)
  3-hydroxyanthranilate + O2 = (2Z,4Z)-2-amino-3-carboxymuconate 6-semialdehyde [RHEA:17953]

Sub-pathway: nicotinate D-ribonucleotide from quinolinate
Step 1 of 1: nicotinate-nucleotide diphosphorylase (carboxylating) (EC 2.4.2.19). Genes: D7B24_000615 (A0A3M9Y1F3)
  nicotinate beta-D-ribonucleotide + CO2 + diphosphate = quinolinate + 5-phospho-alpha-D-ribose 1-diphosphate + 2 H(+) [RHEA:12733]

Sub-pathway: deamido-NAD(+) from nicotinate D-ribonucleotide
Step 1 of 1: nicotinate-nucleotide adenylyltransferase (EC 2.7.7.18); nicotinamide-nucleotide adenylyltransferase (EC 2.7.7.1). Genes: D7B24_000594 (A0A3M9Y1D4)
  nicotinate beta-D-ribonucleotide + ATP + H(+) = deamido-NAD(+) + diphosphate [RHEA:22860]
  beta-nicotinamide D-ribonucleotide + ATP + H(+) = diphosphate + NAD(+) [RHEA:21360]

Not placed at a step:
Other members. Genes: QNS1 (D7B24_009355, A0A3M9Y2Z6)
